Organism: Lactobacillus delbrueckii subsp. bulgaricus ATCC 11842 = JCM 1002. Proteins placed by automatic annotation (unreviewed entries).

Sub-pathway: D-ribulose 5-phosphate from D-glucose 6-phosphate (oxidative stage)
Step 1 of 3: glucose-6-phosphate dehydrogenase (NADP(+)) (EC 1.1.1.49); glucose-6-phosphate dehydrogenase [NAD(P)(+)] (EC 1.1.1.363). Genes: gpd (Ldb1611, Q1G943)
  D-glucose 6-phosphate + NADP(+) = 6-phospho-D-glucono-1,5-lactone + NADPH + H(+) [RHEA:15841]
Step 3 of 3: phosphogluconate dehydrogenase (NADP(+)-dependent, decarboxylating) (EC 1.1.1.44). Genes: gnd (Ldb2212, Q1G7Z7)
  6-phospho-D-gluconate + NADP(+) = D-ribulose 5-phosphate + CO2 + NADPH [RHEA:10116]

Pathway: pentose phosphate pathway (carbohydrate degradation) in Lactobacillus delbrueckii subsp. bulgaricus ATCC 11842 = JCM 1002.
